N-acetylneuraminate degradation in Streptomyces murinus

Class: Amino-sugar metabolism. Proteins placed by automatic annotation (unreviewed entries).

Sub-pathway: D-fructose 6-phosphate from N-acetylneuraminate
Step 5 of 5: glucosamine-6-phosphate deaminase (EC 3.5.99.6). Genes: nagB (HDA42_005068, A0A7W3RN47)
  alpha-D-glucosamine 6-phosphate + H2O = beta-D-fructose 6-phosphate + NH4(+) [RHEA:12172]
